Organism: Anthoceros agrestis
Source: MapMan bin assignment (PLAZA 5.0)

Regulatory protein (2):
AagrBONN_evm.TU.Sc2ySwM_344.5277 AagrBONN_evm.TU.Sc2ySwM_344.3227

Regulatory protein (1):
AagrBONN_evm.TU.Sc2ySwM_344.1969

Regulatory ATPase (1):
AagrBONN_evm.TU.Sc2ySwM_117.1625

Regulatory protein (3):
AagrBONN_evm.TU.Sc2ySwM_344.2633 AagrBONN_evm.TU.Sc2ySwM_362.362 AagrBONN_evm.TU.Sc2ySwM_368.191

MapMan bin: Vesicle trafficking > post-Golgi trafficking > target membrane fusion > regulation
Identifier: 22.3.5.2
Parent bin: Vesicle trafficking > post-Golgi trafficking > target membrane fusion
Child terms with annotated genes: Vesicle trafficking > post-Golgi trafficking > target membrane fusion > regulation > regulatory protein (VPS45) (2); Vesicle trafficking > post-Golgi trafficking > target membrane fusion > regulation > regulatory protein (TMS) (1); Vesicle trafficking > post-Golgi trafficking > target membrane fusion > regulation > regulatory ATPase (NSF/SEC18) (1); Vesicle trafficking > post-Golgi trafficking > target membrane fusion > regulation > regulatory protein (alpha-SNAP/SEC17) (3)
